# Carbohydrate metabolism > sucrose metabolism > degradation > invertase activities

Organism: Lupinus albus
Source: MapMan bin assignment (PLAZA 5.0)

Carbohydrate metabolism > sucrose metabolism > degradation > invertase activities > acid beta-fructofuranosidase (CWIN) (8):
Lalb_Chr02g0154821, Lalb_Chr14g0366351, Lalb_Chr14g0372781, Lalb_Chr25g0280761, Lalb_Chr24g0399711, Lalb_Chr01g0018051, Lalb_Chr04g0263261, Lalb_Chr20g0111631

Carbohydrate metabolism > sucrose metabolism > degradation > invertase activities > acid beta-fructofuranosidase (VIN) (4):
Lalb_Chr05g0225561, Lalb_Chr16g0389481, Lalb_Chr05g0214561, Lalb_Chr01g0000301

Carbohydrate metabolism > sucrose metabolism > degradation > invertase activities > alkaline sucrose-specific invertase (CIN) (7):
Lalb_Chr12g0200761, Lalb_Chr02g0141891, Lalb_Chr21g0310161, Lalb_Chr04g0260381, Lalb_Chr24g0395201, Lalb_Chr19g0129481, Lalb_Chr06g0162111

Identifier: 3.1.4.1
Parent bin: Carbohydrate metabolism > sucrose metabolism > degradation
Child terms with annotated genes: Carbohydrate metabolism > sucrose metabolism > degradation > invertase activities > acid beta-fructofuranosidase (CWIN) (8); Carbohydrate metabolism > sucrose metabolism > degradation > invertase activities > acid beta-fructofuranosidase (VIN) (4); Carbohydrate metabolism > sucrose metabolism > degradation > invertase activities > alkaline sucrose-specific invertase (CIN) (7)
